DTTP biosynthesis in Flavobacterium sangjuense

Class: Pyrimidine metabolism. Proteins placed by automatic annotation (unreviewed entries).

Member: thymidylate synthase (EC 2.1.1.45). Genes: thyA2 (GS03_01006, A0A4V1CBX6)
  dUMP + (6R)-5,10-methylene-5,6,7,8-tetrahydrofolate = 7,8-dihydrofolate + dTMP [RHEA:12104]
